MapMan bin: Protein biosynthesis > ribosome biogenesis > large ribosomal subunit (LSU) > LSU processome > pre-60S ribosomal subunit nuclear export > export factor (NMD3)
Species: Fragaria vesca
Database: MapMan bin assignment (PLAZA 5.0)
Identifier: 17.1.2.2.2.5
Parent bin: Protein biosynthesis > ribosome biogenesis > large ribosomal subunit (LSU) > LSU processome > pre-60S ribosomal subunit nuclear export

Genes assigned to this bin (2):
- FvH4_1g26190
- FvH4_4g00390
